One subsystem of AGORA2 Desulfovibrio sp 3 1 syn3, a genome-scale metabolic model of Desulfovibrio sp 3 1 syn3, version 2.01: 10 reactions and 6 genes.

reaction | equation | compartment | EC | gene rule | PMID
1-deoxy-D-xylulose 5-phosphate synthase | Glyceraldehyde 3-phosphate + proton + Pyruvate → Carbon dioxide + 1-deoxy-D-xylulose 5-phosphate | cytosol | 4.1.3.37 | 457398.5.1417.peg | -
1-deoxy-D-xylulose reductoisomerase, reversible | 1-deoxy-D-xylulose 5-phosphate + proton + Nicotinamide adenine dinucleotide phosphate - reduced ⇌ 2-C-methyl-D-erythritol 4-phosphate + Nicotinamide adenine dinucleotide phosphate | cytosol | 1.1.1.267 | 457398.5.peg.187 | -
2-C-methyl-D-erythritol 4-phosphate cytidylyltransferase | 2-C-methyl-D-erythritol 4-phosphate + CTP + proton → 4-(cytidine 5-diphospho)-2-C-methyl-D-erythritol + Diphosphate | cytosol | 2.7.7.60 | 457398.5.peg.1381 | -
4-(cytidine 5-diphospho)-2-C-methyl-D-erythritol kinase | 4-(cytidine 5-diphospho)-2-C-methyl-D-erythritol + ATP → 2-phospho-4-(cytidine 5-diphospho)-2-C-methyl-D-erythritol + ADP + proton | cytosol | 2.7.1.148 | 457398.5.peg.1495 | -
2-C-methyl-D-erythritol 2,4-cyclodiphosphate synthase | 2-phospho-4-(cytidine 5-diphospho)-2-C-methyl-D-erythritol → 2-C-methyl-D-erythritol 2,4-cyclodiphosphate + CMP | cytosol | 4.6.1.12 | 457398.5.peg.1381 | -
2C-methyl-D-erythritol 2,4 cyclodiphosphate dehydratase | 2-C-methyl-D-erythritol 2,4-cyclodiphosphate + Nicotinamide adenine dinucleotide - reduced → 1-hydroxy-2-methyl-2-(E)-butenyl 4-diphosphate + Water + Nicotinamide adenine dinucleotide | cytosol | 1.17.7.1 | 457398.5.peg.1423 | -
1-hydroxy-2-methyl-2-(E)-butenyl 4-diphosphate reductase (dmpp) | 1-hydroxy-2-methyl-2-(E)-butenyl 4-diphosphate + proton + Nicotinamide adenine dinucleotide - reduced → Dimethylallyl diphosphate + Water + Nicotinamide adenine dinucleotide | cytosol | 1.17.1.2 | 457398.5.peg.260 | -
4-hydroxy-3-methylbut-2-enyl diphosphate reductase (NADP), reversible | 1-hydroxy-2-methyl-2-(E)-butenyl 4-diphosphate + proton + Nicotinamide adenine dinucleotide phosphate - reduced ⇌ Dimethylallyl diphosphate + Water + Nicotinamide adenine dinucleotide phosphate | cytosol | 1.17.1.2 | 457398.5.peg.260 | -
1-hydroxy-2-methyl-2-(E)-butenyl 4-diphosphate reductase (ipdp) | 1-hydroxy-2-methyl-2-(E)-butenyl 4-diphosphate + proton + Nicotinamide adenine dinucleotide - reduced → Water + Isopentenyl diphosphate + Nicotinamide adenine dinucleotide | cytosol | 1.17.1.2 | 457398.5.peg.260 | -
isopentenyl-diphosphateNAD(P)+ oxidoreductase | 1-hydroxy-2-methyl-2-(E)-butenyl 4-diphosphate + proton + Nicotinamide adenine dinucleotide phosphate - reduced → Water + Isopentenyl diphosphate + Nicotinamide adenine dinucleotide phosphate | cytosol | 1.17.1.2 | 457398.5.peg.260 | -

Genes: 457398.5.peg.1495, 457398.5.peg.260, 457398.5.peg.187, 457398.5.1417.peg, 457398.5.peg.1423, 457398.5.peg.1381

Subsystem: Terpenoid backbone biosynthesis